Amino acid metabolism > biosynthesis > serine family > cysteine > O-acetylserine sulfydrylase (OASS)
Pisum sativum, MapMan bin assignment (PLAZA 5.0)

Identifier: 4.1.4.2.2
Parent bin: Amino acid metabolism > biosynthesis > serine family > cysteine

Genes assigned to this bin (3):
- Psat6g207320
- Psat7g119760
- Psat7g119800
